D-ribose degradation in Brucella gallinifaecis

Class: Carbohydrate metabolism. Proteins placed by automatic annotation (unreviewed entries).

Sub-pathway: D-ribose 5-phosphate from beta-D-ribopyranose
Step 2 of 2: ribokinase (EC 2.7.1.15). Genes: rbsK (FHY56_01795, A0A502BSB9), rbsK (FHY56_01945, A0A502BTS6)
  D-ribose + ATP = D-ribose 5-phosphate + ADP + H(+) [RHEA:13697]
